Cysteine biosynthesis in Skermania piniformis DSM 43998

Genome GCF_019285775.1 (Actinomycetota); 6 of 8 orthologous groups present.

- CysN, Sulfate adenylyltransferase large subunit (COG2895; EC 2.7.7.4): KV203_RS07395 (WP_066471799.1, 616 aa)
- CysC, Adenylylsulfate kinase (COG0529; EC 2.7.1.25): KV203_RS07395 (WP_066471799.1, 616 aa)
- CysH, Phosphoadenylyl sulfate (PAPS) reductase (COG0175; EC 1.8.4.8): KV203_RS06125 (WP_157079763.1, 245 aa), KV203_RS07390 (WP_066471800.1, 308 aa)
- CysJ, Sulfite reductase alpha subunit (flavoprotein) (COG0369; EC 1.8.1.2): KV203_RS01545 (WP_066466981.1, 581 aa), KV203_RS01585 (WP_066466973.1, 1333 aa), KV203_RS03360 (WP_066466706.1, 1260 aa)
- CysI, Sulfite reductase beta subunit (hemoprotein) (COG0155; EC 1.8.1.2): KV203_RS06130 (WP_066469039.1, 568 aa), KV203_RS09600 (WP_066470065.1, 375 aa)
- CysK, Cysteine synthase (COG0031; EC 2.5.1.47): KV203_RS03085 (WP_066466755.1, 363 aa), KV203_RS05210 (WP_066474385.1, 324 aa), KV203_RS14085 (WP_066470222.1, 460 aa), KV203_RS18595 (WP_246600241.1, 349 aa)
Not found in this genome: MET3 (COG2046), CysE (COG1045)
